Organism: Allosphingorhabdus lutea. Proteins placed by automatic annotation (unreviewed entries).

Other members. Genes: acpP (LPB140_06155, A0A1L3JBD8)

Pathway: KDO(2)-lipid A biosynthesis (glycolipid biosynthesis) in Allosphingorhabdus lutea.
